Butanoate metabolism - Haloarcula hispanica N601
KEGG pathway hhn00650
Organism: Haloarcula hispanica N601 (Prokaryotes > Archaea > Methanobacteriota > Haloarcula)
The steps and any description are KEGG's general ones. This genome's genes are matched to them by orthology.
Class: Metabolism > Carbohydrate metabolism

GABA (gamma-Aminobutyrate) shunt (module M00027, partly present)
1) L-Glutamate => 4-Aminobutanoate. Reaction R00261. No gene is listed for this step.
2) 4-Aminobutanoate <=> Succinate semialdehyde. 4-Aminobutanoate + 2-Oxoglutarate <=> Succinate semialdehyde + L-Glutamate (R01648, EC 2.6.1.19). Catalysed by 4-aminobutyrate aminotransferase: HISP_06350.
3) Succinate semialdehyde => Succinate. Succinate semialdehyde + NAD+ + H2O <=> Succinate + NADH + H+ (R00713, EC 1.2.1.16). Catalysed by succinate-semialdehyde dehydrogenase / glutarate-semialdehyde dehydrogenase: HISP_16870. Alternatively: Succinate semialdehyde + NADP+ + H2O <=> Succinate + NADPH + H+ (R00714, EC 1.2.1.16, 1.2.1.79). Catalysed by succinate-semialdehyde dehydrogenase / glutarate-semialdehyde dehydrogenase: HISP_16870.

Ketone body biosynthesis, acetyl-CoA => acetoacetate/3-hydroxybutyrate/acetone (module M00088, partly present)
1) Acetyl-CoA <=> Acetoacetyl-CoA. 2 Acetyl-CoA <=> CoA + Acetoacetyl-CoA (R00238, EC 2.3.1.9). Catalysed by acetyl-CoA C-acetyltransferase: HISP_03695, HISP_07975, HISP_07830, HISP_17005, HISP_17150.
2) Acetoacetyl-CoA + Acetyl-CoA => (S)-3-Hydroxy-3-methylglutaryl-CoA. (S)-3-Hydroxy-3-methylglutaryl-CoA + CoA <=> Acetyl-CoA + H2O + Acetoacetyl-CoA (R01978, EC 2.3.3.10). Catalysed by hydroxymethylglutaryl-CoA synthase: HISP_11565, HISP_17000.
3) (S)-3-Hydroxy-3-methylglutaryl-CoA => Acetoacetate + Acetyl-CoA. Reaction R01360. No gene is listed for this step.
4) Acetoacetate <=> (R)-3-Hydroxybutanoate. (R)-3-Hydroxybutanoate + NAD+ <=> Acetoacetate + NADH + H+ (R01361, EC 1.1.1.30). Catalysed by 3-hydroxybutyrate dehydrogenase: HISP_06675.
5) From the product of step 3: Acetoacetate => Acetone. Reaction R01366. No gene is listed for this step.

Further reactions
* Propan-2-ol <=> Acetone. Propan-2-ol + NAD+ <=> Acetone + NADH + H+ (R10703, EC 1.1.1.-). Catalysed by NAD+-dependent secondary alcohol dehydrogenase Adh1: HISP_10075.
* Succinate <=> Fumarate. Quinone + Succinate <=> Hydroquinone + Fumarate (R02164, EC 1.3.5.1). Catalysed by succinate dehydrogenase flavoprotein subunit: HISP_04610, HISP_08715; succinate dehydrogenase iron-sulfur subunit: HISP_08705; succinate dehydrogenase cytochrome b subunit: HISP_08695; succinate dehydrogenase membrane anchor subunit: HISP_08700.
* Pyruvate => (S)-2-Acetolactate. (S)-2-Acetolactate + CO2 <=> 2 Pyruvate (R00226, EC 2.2.1.6). Catalysed by acetolactate synthase I/II/III large subunit: HISP_04565, HISP_05485, HISP_16835; acetolactate synthase I/III small subunit: HISP_05490.
* Pyruvate => Acetyl-CoA. 2 Reduced ferredoxin + Acetyl-CoA + CO2 + 2 H+ <=> 2 Oxidized ferredoxin + Pyruvate + CoA (R01196, EC 1.2.7.1, 1.2.7.11). Catalysed by pyruvate ferredoxin oxidoreductase alpha subunit: HISP_09490; pyruvate ferredoxin oxidoreductase beta subunit: HISP_09495; 2-oxoglutarate/2-oxoacid ferredoxin oxidoreductase subunit alpha: HISP_06990; 2-oxoglutarate/2-oxoacid ferredoxin oxidoreductase subunit beta: HISP_06995.
* Crotonoyl-CoA <=> (S)-3-Hydroxybutanoyl-CoA. (S)-3-Hydroxybutanoyl-CoA <=> Crotonoyl-CoA + H2O (R03026, EC 4.2.1.150). Catalysed by short-chain-enoyl-CoA hydratase: HISP_16985.
* (S)-3-Hydroxybutanoyl-CoA <=> Acetoacetyl-CoA. (S)-3-Hydroxybutanoyl-CoA + NADP+ <=> Acetoacetyl-CoA + NADPH + H+ (R01976, EC 1.1.1.157). Catalysed by 3-hydroxybutyryl-CoA dehydrogenase: HISP_05185, HISP_07250, HISP_16990.
* (R)-3-Hydroxybutanoyl-CoA <=> Crotonoyl-CoA. (R)-3-Hydroxybutanoyl-CoA <=> Crotonoyl-CoA + H2O (R03027, EC 4.2.1.55). Catalysed by 3-hydroxybutyryl-CoA dehydratase: HISP_00830.
* (R)-3-Hydroxybutanoyl-CoA <=> Poly-beta-hydroxybutyrate. n (R)-3-Hydroxybutanoyl-CoA <=> Poly-beta-hydroxybutyrate + n CoA (R04254, EC 2.3.1.304). Catalysed by poly[(R)-3-hydroxyalkanoate] polymerase subunit PhaC: HISP_00850; poly[(R)-3-hydroxyalkanoate] polymerase subunit PhaE: HISP_00845.
